Organism: Eutrema salsugineum
Source: EsalsugineumCyc enzyme list, placed on PMN pathways by enzyme name (computationally predicted pathway/genome database)

Reactions in order:
1. GTP + H2O => H+ + formate + 7,8-dihydroneopterin 3'-triphosphate (EC 3.5.4.16)
   enzyme: GTP cyclohydrolase I, encoded by THHALV10020678M.G, THHALV10004230M.G
2. 7,8-dihydroneopterin 3'-triphosphate + H2O => H+ + 7,8-dihydroneopterin 3'-phosphate + diphosphate (EC 3.6.1.67)
   enzyme: dihydroneopterin triphosphate diphosphatase, encoded by THHALV10019297M.G
3. 7,8-dihydroneopterin 3'-phosphate + H2O => D-erythro-7,8-dihydroneopterin + phosphate (EC 3.6.1)
   no enzyme is linked to this step in the database
4. D-erythro-7,8-dihydroneopterin => glycolaldehyde + 6-(hydroxymethyl)-7,8-dihydropterin (EC 4.1.2.25)
   enzyme: dihydroneopterin aldolase, encoded by THHALV10021697M.G, THHALV10005125M.G
5. 6-(hydroxymethyl)-7,8-dihydropterin + ATP => H+ + (7,8-dihydropterin-6-yl)methyl diphosphate + AMP (EC 2.7.6.3)
   enzyme: 2-amino-4-hydroxy-6-hydroxymethyldihydropteridine diphosphokinase, encoded by THHALV10024845M.G, THHALV10019460M.G

Genes (7): THHALV10020678M.G, THHALV10004230M.G, THHALV10019297M.G, THHALV10021697M.G, THHALV10005125M.G, THHALV10024845M.G, THHALV10019460M.G

This is the pathway 6-hydroxymethyl-dihydropterin diphosphate biosynthesis I

Identifier: PWY-6147
Pathway class: 6-Hydroxymethyl-Dihydropterin Diphosphate Biosynthesis
Evidence in the reference record: experimental

Summary (from the reference record of this pathway):
6-hydroxymethyl-dihydropterin diphosphate is the pterin precursor for the biosynthesis of several important cofactors, including tetrahydrofolate, methanopterin and sarcinapterin. This pterin is synthesized from GTP in a pathway that starts with GTP cyclohydrolase I, which converts GTP into 7,8-dihydroneopterin triphosphate. The triphosphate motif is removed by process that is still not completely understood, and the resulting 7,8-dihydro-D-neopterin is converted to 6-hydroxymethyl-7,8-dihydropterin by dihydroneopterin aldolase (FolB). In plants the pterin moiety is formed from GTP in the cytosol.
